EMBL GEMs Riemerella columbipharyngis DSM 24015: Transport
Organism: Riemerella columbipharyngis DSM 24015
39 reactions and 15 genes.
The model file names no subsystems; reactions are grouped by the subsystem or pathway that their identifiers have in BiGG, VMH, KEGG or MetaCyc, so a group may be only a fragment of its pathway.

1. 4 aminobenzoate extracellular to cytosol
   4-Aminobenzoate [extracellular space] <=> 4-Aminobenzoate [cytosol]

2. Adenosine transport in via proton symport
   Adenosine [extracellular space] + H+ [extracellular space] => Adenosine [cytosol] + H+ [cytosol]
   Genes: WP_092736005.1

3. L aspartate reversible transport via proton symport
   L-Aspartate [extracellular space] + H+ [extracellular space] <=> L-Aspartate [cytosol] + H+ [cytosol]
   Genes: WP_092736095.1

4. Cadmium transport out via ABC system, EC 3.6.3.46
   ATP [cytosol] + Cadmium [cytosol] + H2O [cytosol] => ADP [cytosol] + H+ [cytosol] + Phosphate [cytosol] + Cadmium [extracellular space]
   Genes: WP_092736985.1

5. Copper export via ATPase, EC 3.6.3.4
   ATP [cytosol] + Cu2+ [cytosol] + H2O [cytosol] => ADP [cytosol] + H+ [cytosol] + Phosphate [cytosol] + Cu2+ [extracellular space]
   Genes: WP_092735969.1

6. Cys Gly transport in via symport
   Cys-Gly [extracellular space] + H+ [extracellular space] => Cys-Gly [cytosol] + H+ [cytosol]

7. Cytidine transport in via proton symport
   Cytidine [extracellular space] + H+ [extracellular space] => Cytidine [cytosol] + H+ [cytosol]
   Genes: WP_092736005.1

8. Dodecanoate transport via proton symport
   Dodecanoate (n-C12:0) [periplasm] + H+ [periplasm] => Dodecanoate (n-C12:0) [cytosol] + H+ [cytosol]

9. Iron (II) transport via ABC system
   ATP [cytosol] + H2O [cytosol] + Fe2+ [extracellular space] => ADP [cytosol] + Fe2+ [cytosol] + H+ [cytosol] + Phosphate [cytosol]
   Genes: WP_092736284.1 or WP_092736682.1

10. Iron  III  dicitrate transport via ABC system
   ATP [cytosol] + H2O [cytosol] + 2 Citrate [extracellular space] + Fe3+ [extracellular space] => ADP [cytosol] + 2 Citrate [cytosol] + Fe3+ [cytosol] + H+ [cytosol] + Phosphate [cytosol]
   Genes: WP_092736361.1

11. Folate transport via proton simport
   H+ [extracellular space] + Folate [extracellular space] <=> H+ [cytosol] + Folate [cytosol]

12. Fumarate reversible transport via symport
   Fumarate [extracellular space] + H+ [extracellular space] <=> Fumarate [cytosol] + H+ [cytosol]
   Genes: WP_092736095.1

13. Galactitol transport via PEP:Pyr PTS
   Phosphoenolpyruvate [cytosol] + Galactitol [extracellular space] => Galactitol 1-phosphate [cytosol] + Pyruvate [cytosol]

14. L glutamate transport via proton symport  reversible
   L-Glutamate [extracellular space] + H+ [extracellular space] <=> L-Glutamate [cytosol] + H+ [cytosol]
   Genes: WP_092736095.1

15. Na+/glutamate symport
   L-Glutamate [extracellular space] + Sodium [extracellular space] => L-Glutamate [cytosol] + Sodium [cytosol]
   Genes: WP_092736095.1

16. Glycerol 3 phosphate transport in via proton symport
   Glycerol 3-phosphate [extracellular space] + H+ [extracellular space] => Glycerol 3-phosphate [cytosol] + H+ [cytosol]
   Genes: WP_092735739.1

17. Glycerol-3-phosphate : phosphate antiporter
   Phosphate [cytosol] + Glycerol 3-phosphate [extracellular space] => Glycerol 3-phosphate [cytosol] + Phosphate [extracellular space]
   Genes: WP_092735739.1

18. H2CO3TP
   Carbonic acid [extracellular space] <=> Carbonic acid [cytosol]

19. Hexadecanoate transport via proton symport
   H+ [periplasm] + Hexadecanoate (n-C16:0) [periplasm] => H+ [cytosol] + Hexadecanoate (n-C16:0) [cytosol]
   Genes: WP_092735760.1

20. L-histidine transport via ABC system, EC 3.6.3.21
   ATP [cytosol] + H2O [cytosol] + L-Histidine [extracellular space] => ADP [cytosol] + H+ [cytosol] + L-Histidine [cytosol] + Phosphate [cytosol]

21. Ydroxyphenylacetate transport in via proton symporter
   H+ [extracellular space] + 4-Hydroxyphenylacetate [extracellular space] <=> H+ [cytosol] + 4-Hydroxyphenylacetate [cytosol]

22. Inosine transport in via proton symport
   H+ [extracellular space] + Inosine [extracellular space] => H+ [cytosol] + Inosine [cytosol]
   Genes: WP_092736005.1

23. Potassium transport via uniport (facilitated diffusion)
   Potassium [extracellular space] => Potassium [cytosol]
   Genes: WP_092735734.1

24. L malate reversible transport via proton symport
   H+ [extracellular space] + L-Malate [extracellular space] <=> H+ [cytosol] + L-Malate [cytosol]
   Genes: WP_092736095.1

25. Magnesium transport in/out via permease (no H+)
   Magnesium [extracellular space] => Magnesium [cytosol]
   Genes: WP_092735731.1 or WP_092736995.1

26. Manganese transport in via proton symport
   H+ [extracellular space] + Mn2+ [extracellular space] => H+ [cytosol] + Mn2+ [cytosol]
   Genes: WP_092737882.1

27. Sodium proton antiporter (H:NA is 2)
   Sodium [cytosol] + 2 H+ [extracellular space] => 2 H+ [cytosol] + Sodium [extracellular space]
   Genes: WP_092735989.1

28. Nickel transport via ABC system, EC 3.6.3.24
   ATP [cytosol] + H2O [cytosol] + Nickel [extracellular space] => ADP [cytosol] + H+ [cytosol] + Nickel [cytosol] + Phosphate [cytosol]

29. O-antigen unit (O5) translocase
   H+ [periplasm] + Undecaprenyl diphosphate galactose-rhamnose-mannose-abequose-acetyl [cytosol] => H+ [cytosol] + Undecaprenyl diphosphate galactose-rhamnose-mannose-abequose-acetyl [periplasm]

30. O-antigen unit (O5) translocase
   Undecaprenyl diphosphate galactose-rhamnose-mannose-abequose-acetyl [periplasm] => Undecaprenyl diphosphate galactose-rhamnose-mannose-abequose-acetyl [extracellular space]

31. Octadecenoate transport via proton symport
   H+ [periplasm] + Octadecenoate (n-C18:1) [periplasm] => H+ [cytosol] + Octadecenoate (n-C18:1) [cytosol]

32. O Phospho L serine transport in via proton symport
   H+ [extracellular space] + O-Phospho-L-serine [extracellular space] <=> H+ [cytosol] + O-Phospho-L-serine [cytosol]

33. Sulfate transport in via proton symport
   H+ [extracellular space] + Sulfate [extracellular space] => H+ [cytosol] + Sulfate [cytosol]
   Genes: WP_092736654.1

34. Sulfur diffusion
   Sulfur [extracellular space] <=> Sulfur [cytosol]
   Genes: none (spontaneous)

35. Thiamine transport via ABC system
   ATP [cytosol] + H2O [cytosol] + Thiamin [extracellular space] => ADP [cytosol] + H+ [cytosol] + Phosphate [cytosol] + Thiamin [cytosol]

36. Thymidine transport in via proton symport
   H+ [extracellular space] + Thymidine [extracellular space] => H+ [cytosol] + Thymidine [cytosol]
   Genes: WP_092736005.1

37. Thymine transport inout via proton symport
   H+ [extracellular space] + Thymine [extracellular space] <=> H+ [cytosol] + Thymine [cytosol]

38. L threonine reversible transport via proton symport
   H+ [extracellular space] + L-Threonine [extracellular space] <=> H+ [cytosol] + L-Threonine [cytosol]

39. Tetradecanoate transport via proton symport
   H+ [periplasm] + Tetradecanoate (n-C14:0) [periplasm] => H+ [cytosol] + Tetradecanoate (n-C14:0) [cytosol]